# Secondary metabolism > terpenoids > carotenoid biosynthesis > xanthophylls

Organism: Prasinoderma coloniale
Source: MapMan bin assignment (PLAZA 5.0)

Secondary metabolism > terpenoids > carotenoid biosynthesis > xanthophylls > carotenoid hydroxylase activities (4):
PRCOL_00002320, PRCOL_00003937, PRCOL_00007072, PRCOL_00001498

Secondary metabolism > terpenoids > carotenoid biosynthesis > xanthophylls > violaxanthin de-epoxidase (VDE) (1):
PRCOL_00001224

Secondary metabolism > terpenoids > carotenoid biosynthesis > xanthophylls > zeaxanthin epoxidase (ZEP) (2):
- PRCOL_00000700
- PRCOL_00004396

Secondary metabolism > terpenoids > carotenoid biosynthesis > xanthophylls > neoxanthin synthase (ABA4) (3):
PRCOL_00000715, PRCOL_00000440, PRCOL_00005350

Secondary metabolism > terpenoids > carotenoid biosynthesis > xanthophylls > neoxanthin biosynthesis cofactor (NXD1) (1):
- PRCOL_00000815

Identifier: 9.1.6.2
Parent bin: Secondary metabolism > terpenoids > carotenoid biosynthesis
Child terms with annotated genes: Secondary metabolism > terpenoids > carotenoid biosynthesis > xanthophylls > carotenoid hydroxylase activities (4); Secondary metabolism > terpenoids > carotenoid biosynthesis > xanthophylls > violaxanthin de-epoxidase (VDE) (1); Secondary metabolism > terpenoids > carotenoid biosynthesis > xanthophylls > zeaxanthin epoxidase (ZEP) (2); Secondary metabolism > terpenoids > carotenoid biosynthesis > xanthophylls > neoxanthin synthase (ABA4) (3); Secondary metabolism > terpenoids > carotenoid biosynthesis > xanthophylls > neoxanthin biosynthesis cofactor (NXD1) (1)
